Chorismate biosynthesis in Marinobacter nitratireducens

Class: Metabolic intermediate biosynthesis. Proteins placed by automatic annotation (unreviewed entries).

Sub-pathway: chorismate from D-erythrose 4-phosphate and phosphoenolpyruvate
Step 1 of 7: 3-deoxy-7-phosphoheptulonate synthase (EC 2.5.1.54). Genes: D777_02695 (A0A072N1E1), D777_00957 (A0A072N5S7)
  D-erythrose 4-phosphate + phosphoenolpyruvate + H2O = 7-phospho-2-dehydro-3-deoxy-D-arabino-heptonate + phosphate [RHEA:14717]
Step 2 of 7: 3-dehydroquinate synthase (EC 4.2.3.4). Genes: aroB (D777_00243, A0A072MYG1)
  7-phospho-2-dehydro-3-deoxy-D-arabino-heptonate = 3-dehydroquinate + phosphate [RHEA:21968]
Step 3 of 7: 3-dehydroquinate dehydratase (EC 4.2.1.10). Genes: aroQ (D777_02664, A0A072N0G9)
  3-dehydroquinate = 3-dehydroshikimate + H2O [RHEA:21096]
Step 4 of 7: shikimate dehydrogenase (NADP(+)) (EC 1.1.1.25). Genes: aroE (D777_02925, A0A072MZE5)
  shikimate + NADP(+) = 3-dehydroshikimate + NADPH + H(+) [RHEA:17737]
Step 5 of 7: shikimate kinase (EC 2.7.1.71). Genes: aroK (D777_00244, A0A072MWD0)
  shikimate + ATP = 3-phosphoshikimate + ADP + H(+) [RHEA:13121]
Step 6 of 7: 3-phosphoshikimate 1-carboxyvinyltransferase (EC 2.5.1.19). Genes: aroA (D777_01314, A0A072NHT3)
  3-phosphoshikimate + phosphoenolpyruvate = 5-O-(1-carboxyvinyl)-3-phosphoshikimate + phosphate [RHEA:21256]
Step 7 of 7: chorismate synthase (EC 4.2.3.5). Genes: aroC (D777_00932, A0A072N5Q7)
  5-O-(1-carboxyvinyl)-3-phosphoshikimate = chorismate + phosphate [RHEA:21020]
